Isopentenyl diphosphate biosynthesis via mevalonate pathway in Carnobacterium divergens DSM 20623

Class: Isoprenoid biosynthesis. Proteins placed by automatic annotation (unreviewed entries).

Other members. Genes: IV74_GL001192 (A0A0R2HYR8), IV74_GL001194 (A0A0R2HYU3)
